Reproduction

Organism: Drosophila melanogaster
Source: Reactome R-DME-1474165; GO: multicellular organismal reproductive process (GO:0048609)

Inferred computationally, by protein orthology, from the curated human pathway; names of forms and residue numbers follow that pathway's proteins.

Sub-pathways:
- Fertilization

Genes (sub-pathways included) (1): slo